Organism: Paenibacillus terrae. Proteins placed by automatic annotation (unreviewed entries).

Other members. Genes: QD47_26760 (A0A0D7WVE1), QD47_08520 (A0A0D7X3K9), QD47_06075 (A0A0D7X5B0), QD47_04225 (A0A0D7X670), QD47_06650 (A0A0D7X8Q4)

Pathway: sucrose metabolism (glycan biosynthesis) in Paenibacillus terrae.
